Pyruvate fermentation in Mangrovibacterium marinum

Class: Fermentation. Proteins placed by automatic annotation (unreviewed entries).

Sub-pathway: formate from pyruvate
Step 1 of 1: formate C-acetyltransferase (EC 2.3.1.54). Genes: C8N47_11815 (A0A2T5BYQ9)
  formate + acetyl-CoA = pyruvate + CoA [RHEA:11844]
